Pathway: Biosynthesis of siderophore group nonribosomal peptides - Eggerthella sp. YY7918
KEGG pathway eyy01053
Organism: Eggerthella sp. YY7918 (Prokaryotes > Bacteria > Actinomycetota > Eggerthella)
Derived from the reference map by orthology, which does not show that the pathway is active here.
Class: Metabolism > Metabolism of terpenoids and polyketides

## Reactions
* Chorismate <=> Isochorismate (R01717, EC 5.4.4.2). Catalysed by menaquinone-specific isochorismate synthase: MenF (EGYY_26930).

## Other genes on the map
* EntF (EGYY_00410): non-ribosomal peptide synthetase module [K12240; EC 6.2.1.69]
* EntF (EGYY_29280): non-ribosomal peptide synthetase module [K12240; EC 6.2.1.69]
* EGYY_29300: hypothetical protein [K12241]

## Compounds on the reference map, across all species
Citrate; 2,3-Dihydroxybenzoate; 3,4-Dihydroxybenzoate; Chorismate; Spermidine; Salicylate; Isochorismate; 3-Dehydroshikimate; (2S,3S)-2,3-Dihydro-2,3-dihydroxybenzoate; Enterochelin; Vibriobactin; Pyochelin; Yersiniabactin; Mycobactin S; Corynebactin; Myxochelin A; Myxochelin B; 3,4-Dihydroxybenzoyl-[aryl-carrier protein]; (3,4-Dihydroxybenzoyl)adenylate; N-Citryl-spermidine; N1-(3,4-Dihydroxybenzoyl)-N8-citryl spermidine; N8,N'8-Citryl-bis(spermidine); N1-(3,4-Dihydroxybenzoyl)-N8,N'8-citryl-bis(spermidine); Petrobactin

## Related pathways
* Phenylalanine, tyrosine and tryptophan biosynthesis
